Coenzyme F0 biosynthesis in Ancylobacter pratisalsi

Class: Cofactor biosynthesis. Proteins placed by automatic annotation (unreviewed entries).

Member: 5-amino-6-(D-ribitylamino)uracil--L-tyrosine 4-hydroxyphenyl transferase (EC 2.5.1.147); 7,8-didemethyl-8-hydroxy-5-deazariboflavin synthase (EC 4.3.1.32). Genes: cofH (G3A50_01690, A0A6P1YIM0)
  5-amino-6-(D-ribitylamino)uracil + L-tyrosine + S-adenosyl-L-methionine = 5-amino-5-(4-hydroxybenzyl)-6-(D-ribitylimino)-5,6-dihydrouracil + 2-iminoacetate + 5'-deoxyadenosine + L-methionine + H(+) [RHEA:55200]
  5-amino-5-(4-hydroxybenzyl)-6-(D-ribitylimino)-5,6-dihydrouracil + S-adenosyl-L-methionine = 7,8-didemethyl-8-hydroxy-5-deazariboflavin + 5'-deoxyadenosine + L-methionine + NH4(+) + H(+) [RHEA:55204]
